Glycerolipid metabolism - Actinomyces respiraculi
KEGG pathway arep00561
Organism: Actinomyces respiraculi (Prokaryotes > Bacteria > Actinomycetota > Actinomyces)
Projected from a reference pathway through KEGG orthologs, so not all of it need apply to this organism.
Class: Metabolism > Lipid metabolism

## Reactions
  1-Acyl-sn-glycerol 3-phosphate => Phosphatidate. Phosphatidate + CoA <=> 1-Acyl-sn-glycerol 3-phosphate + Acyl-CoA (R02241, EC 2.3.1.51). Catalysed by 1-acyl-sn-glycerol-3-phosphate acyltransferase: ID810_06940.
  sn-Glycerol 3-phosphate => Glycerol. sn-Glycerol 3-phosphate + H2O <=> Glycerol + Orthophosphate (R00841, EC 3.1.3.21). Catalysed by glycerol-1-phosphatase: ID810_05350.
  Glycerol => sn-Glycerol 3-phosphate. ATP + Glycerol <=> ADP + sn-Glycerol 3-phosphate (R00847, EC 2.7.1.30). Catalysed by glycerol kinase: glpK (ID810_10225).
  1,2-Diacyl-sn-glycerol => Phosphatidate. ATP + 1,2-Diacyl-sn-glycerol <=> ADP + Phosphatidate (R02240, EC 2.7.1.107). Catalysed by diacylglycerol kinase (ATP): ID810_06260.
  Digalactosyl-diacylglycerol => 1,2-Diacyl-3-beta-D-galactosyl-sn-glycerol. Digalactosyl-diacylglycerol + H2O <=> 1,2-Diacyl-3-beta-D-galactosyl-sn-glycerol + D-Galactose (R04470, EC 3.2.1.22). Catalysed by alpha-galactosidase: ID810_08315.
  Glycerone => Glycerone phosphate. Phosphoenolpyruvate + Glycerone <=> Pyruvate + Glycerone phosphate (R01012, EC 2.7.1.121). Catalysed by phosphoenolpyruvate---glycerone phosphotransferase subunit DhaL: dhaL (ID810_04575).
  D-Glycerate => 2-Phospho-D-glycerate. D-Glycerate + ATP <=> 2-Phospho-D-glycerate + ADP (R08572, EC 2.7.1.165). Catalysed by glycerate 2-kinase: ID810_04295, ID810_05510.
